Organism: Lactuca sativa
Source: MapMan bin assignment (PLAZA 5.0)

Assembly factor (2):
Lsat_1_v5_gn_7_105060, Lsat_1_v5_gn_9_57521

Cleavage factor (1):
Lsat_1_v5_gn_5_114720

Processing endonuclease (1):
Lsat_1_v5_gn_6_87181

MapMan bin: Protein biosynthesis > ribosome biogenesis > rRNA biosynthesis > ITS1 rRNA removal
Identifier: 17.1.1.8
Parent bin: Protein biosynthesis > ribosome biogenesis > rRNA biosynthesis
Child terms with annotated genes: Protein biosynthesis > ribosome biogenesis > rRNA biosynthesis > ITS1 rRNA removal > assembly factor (BRX1) (2); Protein biosynthesis > ribosome biogenesis > rRNA biosynthesis > ITS1 rRNA removal > pre-rRNA cleavage factor (SLX9) (1); Protein biosynthesis > ribosome biogenesis > rRNA biosynthesis > ITS1 rRNA removal > pre-rRNA processing endonuclease (NOB1) (1)
